Organism: Synechococcus elongatus PCC 7942
Source: SynelCyc 26.5
This pathway was predicted computationally in this organism.

Reaction steps:
1. GTP + H2O => H+ + formate + 7,8-dihydroneopterin 3'-triphosphate (EC 3.5.4.16)
   enzyme: GTP cyclohydrolase I, encoded by folE (SYNPCC7942_1597); located in cytosol
2. 7,8-dihydroneopterin 3'-triphosphate + H2O => H+ + 7,8-dihydroneopterin 3'-phosphate + diphosphate (EC 3.6.1.67)
   no enzyme is linked to this step in the database
3. 7,8-dihydroneopterin 3'-phosphate + H2O => 7,8-dihydroneopterin + phosphate (EC 3.6.1)
   no enzyme is linked to this step in the database
4. 7,8-dihydroneopterin => glycolaldehyde + 6-hydroxymethyl-7,8-dihydropterin (EC 4.1.2.25)
   enzyme: dihydroneopterin aldolase, encoded by folB (SYNPCC7942_0040)
5. 6-hydroxymethyl-7,8-dihydropterin + ATP => H+ + 6-hydroxymethyl-7,8-dihydropterin diphosphate + AMP (EC 2.7.6.3)
   enzyme: 2-amino-4-hydroxy-6- hydroxymethyldihydropteridine pyrophosphokinase, encoded by folK (SYNPCC7942_2272)

Genes (3): folE, folB, folK

The pathway described above is: 6-hydroxymethyl-dihydropterin diphosphate biosynthesis I

Identifier: PWY-6147
Pathway class: 6-Hydroxymethyl-Dihydropterin Diphosphate Biosynthesis
Part of: superpathway of tetrahydrofolate biosynthesis
Linked pathways: 6-hydroxymethyl-7,8-dihydropterin diphosphate -> superpathway of tetrahydrofolate biosynthesis and salvage; GTP -> superpathway of guanosine nucleotides de novo biosynthesis II
Evidence: computational
